MapMan bin: Coenzyme metabolism > thiamine pyrophosphate biosynthesis > hydroxymethylpyrimidine diphosphate biosynthesis > hydroxymethylpyrimidine phosphate synthase (ThiC)
Species: Malus domestica
Database: MapMan bin assignment (PLAZA 5.0)
Identifier: 7.2.1.1
Parent bin: Coenzyme metabolism > thiamine pyrophosphate biosynthesis > hydroxymethylpyrimidine diphosphate biosynthesis

Genes assigned to this bin (2):
- MD11G1080300
- MD03G1074000
